L-isoleucine biosynthesis in Marinobacterium halophilum

Class: Amino-acid biosynthesis. Proteins placed by automatic annotation (unreviewed entries).

Sub-pathway: 2-oxobutanoate from L-threonine
Step 1 of 1: threonine ammonia-lyase (EC 4.3.1.19). Genes: ilvA (CLV44_108135, A0A2P8EY95)
  L-threonine = 2-oxobutanoate + NH4(+) [RHEA:22108]

Sub-pathway: L-isoleucine from 2-oxobutanoate
Step 1 of 4: acetolactate synthase (EC 2.2.1.6). Genes: CLV44_12727 (A0A2P8ELB3), CLV44_12726 (A0A2P8ELB7)
  2 pyruvate + H(+) = (2S)-2-acetolactate + CO2 [RHEA:25249]
Step 2 of 4: ketol-acid reductoisomerase (NADP(+)) (EC 1.1.1.86); ketol-acid reductoisomerase [NAD(P)(+)] (EC 1.1.1.383). Genes: ilvC (CLV44_12735, A0A2P8ELC5)
  (2R)-2,3-dihydroxy-3-methylbutanoate + NADP(+) = (2S)-2-acetolactate + NADPH + H(+) [RHEA:22068]
  (2R,3R)-2,3-dihydroxy-3-methylpentanoate + NADP(+) = (S)-2-ethyl-2-hydroxy-3-oxobutanoate + NADPH + H(+) [RHEA:13493]
Step 3 of 4: dihydroxy-acid dehydratase (EC 4.2.1.9). Genes: ilvD (CLV44_11080, A0A2P8EWP8)
  (2R)-2,3-dihydroxy-3-methylbutanoate = 3-methyl-2-oxobutanoate + H2O [RHEA:24809]
  (2R,3R)-2,3-dihydroxy-3-methylpentanoate = (S)-3-methyl-2-oxopentanoate + H2O [RHEA:27694]
Step 4 of 4: branched-chain-amino-acid transaminase (EC 2.6.1.42). Genes: CLV44_11092 (A0A2P8EWR1)
  L-valine + 2-oxoglutarate = 3-methyl-2-oxobutanoate + L-glutamate [RHEA:24813]
  L-leucine + 2-oxoglutarate = 4-methyl-2-oxopentanoate + L-glutamate [RHEA:18321]
  L-isoleucine + 2-oxoglutarate = (S)-3-methyl-2-oxopentanoate + L-glutamate [RHEA:24801]
